Synthesis of DNA

Organism: Sesamum indicum
Source: Plant Reactome R-SIN-9675868; GO: DNA replication (GO:0006260)

Inferred computationally, by protein orthology, from the curated rice pathway; names of forms and residue numbers follow that pathway's proteins.

Part of: S phase
Child pathways:
- DNA replication Initiation (followed by: DNA strand Elongation)
- DNA strand Elongation (followed by: Maturation)
- Maturation

Genes (sub-pathways included) (27): CDC45, EMB2775, LOC105169015, LOC105170370, MCM2, MCM3, MCM5, PCNA2, POLD3, PSF1, SIN_1003187, SIN_1004533, SIN_1004856, SIN_1006278, SIN_1010626, SIN_1010746, SIN_1012615, SIN_1013253, SIN_1015579, SIN_1019084, SIN_1020213, SIN_1022397, SIN_1024085, SIN_1025428, SIN_1025953, SIN_1026465, SIN_1026529